Organism: Mus musculus (translated from human by orthology)
Evidence: text mining, prediction, high-throughput screens or automatic expansion of pathway diagrams; not curated as such by hand

Text-mined or predicted regulation:
1. Transcription factors without a cited paper, each regulates transcription of [this gene product]: Bach1, Znf318 [ReMap, DoRothEA confidence D]; Cebpa [PAZAR, ReMap, DoRothEA confidence B]; Ctcf, E2f1, Esr1, Fos, Gata3, Stat1, Tfap2c, Tp53 [PAZAR, DoRothEA confidence D]; Foxa1, Hnf4a [ARACNe-GTEx, PAZAR, DoRothEA confidence D]
2. Transcription factors without a cited paper, each represses transcription of [this gene product]: Sp1 [TFactS, TRRD, DoRothEA confidence D]

Target: Tgm3
Identifier: Q08189
Protein name: Protein-glutamine gamma-glutamyltransferase E